Chorismate biosynthesis in Teichococcus oryzae

Class: Metabolic intermediate biosynthesis. Proteins placed by automatic annotation (unreviewed entries).

Sub-pathway: chorismate from D-erythrose 4-phosphate and phosphoenolpyruvate
Step 2 of 7: 3-dehydroquinate synthase (EC 4.2.3.4); shikimate kinase (EC 2.7.1.71). Genes: aroB (F0Q34_02190, A0A5B2TN22)
  7-phospho-2-dehydro-3-deoxy-D-arabino-heptonate = 3-dehydroquinate + phosphate [RHEA:21968]
  shikimate + ATP = 3-phosphoshikimate + ADP + H(+) [RHEA:13121]
Step 3 of 7: 3-dehydroquinate dehydratase (EC 4.2.1.10). Genes: aroQ (F0Q34_18750, A0A5B2TCB0)
  3-dehydroquinate = 3-dehydroshikimate + H2O [RHEA:21096]
Step 4 of 7: shikimate dehydrogenase (NADP(+)) (EC 1.1.1.25). Genes: aroE (F0Q34_13405, A0A5B2TDX5), aroE (F0Q34_02050, A0A5B2TL91)
  shikimate + NADP(+) = 3-dehydroshikimate + NADPH + H(+) [RHEA:17737]
Step 6 of 7: 3-phosphoshikimate 1-carboxyvinyltransferase (EC 2.5.1.19). Genes: aroA (F0Q34_07080, A0A5B2TJ50)
  3-phosphoshikimate + phosphoenolpyruvate = 5-O-(1-carboxyvinyl)-3-phosphoshikimate + phosphate [RHEA:21256]
Step 7 of 7: chorismate synthase (EC 4.2.3.5). Genes: aroC (F0Q34_08535, A0A5B2THW0)
  5-O-(1-carboxyvinyl)-3-phosphoshikimate = chorismate + phosphate [RHEA:21020]
